Pathway: Fructose and mannose metabolism - Yinghuangia sp. ASG 101
KEGG pathway yia00051
Organism: Yinghuangia sp. ASG 101 (Prokaryotes > Bacteria > Actinomycetota > Yinghuangia)
The steps and any description are KEGG's general ones. This genome's genes are matched to them by orthology.
Class: Metabolism > Carbohydrate metabolism

GDP-Man biosynthesis, Fru-6P => GDP-Man (module M01000, complete in this genome)
Step 1: D-Fructose 6-phosphate <=> D-Mannose 6-phosphate. D-Mannose 6-phosphate <=> D-Fructose 6-phosphate (R00772, EC 5.3.1.8). Catalysed by mannose-6-phosphate isomerase: manA (LO772_21725).
Step 2: D-Mannose 6-phosphate <=> D-Mannose 1-phosphate (R01818, EC 5.4.2.8). Catalysed by phosphomannomutase: LO772_13155, LO772_21710; mannose-1-phosphate guanylyltransferase / phosphomannomutase: LO772_28675.
Step 3: D-Mannose 1-phosphate => GDP-mannose. GTP + D-Mannose 1-phosphate <=> Diphosphate + GDP-mannose (R00885, EC 2.7.7.13). Catalysed by mannose-1-phosphate guanylyltransferase / phosphomannomutase: LO772_28675.

Further reactions
- D-Fructose => D-Fructose 6-phosphate. ATP + D-Fructose <=> ADP + D-Fructose 6-phosphate (R00760, EC 2.7.1.4). Catalysed by fructokinase: LO772_21950.
- D-Fructose 6-phosphate => D-Fructose 1,6-bisphosphate. ATP + D-Fructose 6-phosphate <=> ADP + D-Fructose 1,6-bisphosphate (R00756, EC 2.7.1.11). Catalysed by ATP-dependent phosphofructokinase / diphosphate-dependent phosphofructokinase: LO772_24355.
- D-Fructose 1,6-bisphosphate => D-Fructose 6-phosphate. D-Fructose 1,6-bisphosphate + H2O <=> D-Fructose 6-phosphate + Orthophosphate (R00762, EC 3.1.3.11). Catalysed by fructose-1,6-bisphosphatase II: glpX (LO772_20960).
- D-Fructose 6-phosphate <=> D-Fructose 1,6-bisphosphate. Diphosphate + D-Fructose 6-phosphate <=> Orthophosphate + D-Fructose 1,6-bisphosphate (R00764, EC 2.7.1.90). Catalysed by ATP-dependent phosphofructokinase / diphosphate-dependent phosphofructokinase: LO772_24355.
- D-Fructose 1,6-bisphosphate <=> D-Glyceraldehyde 3-phosphate. D-Fructose 1,6-bisphosphate <=> Glycerone phosphate + D-Glyceraldehyde 3-phosphate (R01068, EC 4.1.2.13). Catalysed by fructose-bisphosphate aldolase, class II: fbaA (LO772_16925).
- D-Glyceraldehyde 3-phosphate <=> Glycerone phosphate (R01015, EC 5.3.1.1). Catalysed by triosephosphate isomerase (TIM): tpiA (LO772_25125).
- D-Fructose 1-phosphate <=> Glycerone phosphate + D-Glyceraldehyde (R02568, EC 4.1.2.13). Catalysed by fructose-bisphosphate aldolase, class II: fbaA.
- D-Glyceraldehyde => D-Glyceraldehyde 3-phosphate. ATP + D-Glyceraldehyde <=> ADP + D-Glyceraldehyde 3-phosphate (R01059, EC 2.7.1.28). Catalysed by triose/dihydroxyacetone kinase / FAD-AMP lyase (cyclizing): dhaL (LO772_07750).
- L-Rhamnose <=> L-Rhamnulose (R02437, EC 5.3.1.14). Catalysed by L-rhamnose isomerase / sugar isomerase: rhaI (LO772_19510).
- L-Rhamnulose => L-Rhamnulose 1-phosphate. ATP + L-Rhamnulose <=> ADP + L-Rhamnulose 1-phosphate (R03014, EC 2.7.1.5). Catalysed by rhamnulokinase: LO772_19525.
- D-Sorbitol <=> D-Fructose. D-Sorbitol + NAD+ <=> D-Fructose + NADH + H+ (R00875, EC 1.1.1.14). Catalysed by L-iditol 2-dehydrogenase: LO772_34825.
- alpha-D-Glucose <=> D-Fructose (R00878, EC 5.3.1.5). Catalysed by xylose isomerase: xylA (LO772_06400).
- L-Fuculose 1-phosphate => (S)-Lactaldehyde + Glycerone phosphate. L-Fuculose 1-phosphate <=> Glycerone phosphate + (S)-Lactaldehyde (R02262, EC 4.1.2.17). Catalysed by L-fuculose-phosphate aldolase: LO772_09660.
- D-Allose 6-phosphate <=> D-Allulose 6-phosphate (R09030, EC 5.3.1.6). Catalysed by ribose 5-phosphate isomerase B: LO772_22990.

Modules complete in this genome
- GDP-Man biosynthesis, Fru-6P => GDP-Man (M01000)
